A KEGG organism pathway
Organism: Streptococcus dysgalactiae subsp. equisimilis RE378 (Prokaryotes > Bacteria > Bacilli > Streptococcus)
Genes are placed on KEGG's reference pathway by orthology. The organism may not use every step.

Reactions:
* (S)-3-Hydroxyhexadecanoyl-CoA <=> 3-Oxopalmitoyl-CoA. (S)-3-Hydroxyhexadecanoyl-CoA + NAD+ <=> 3-Oxopalmitoyl-CoA + NADH + H+ (R04737, EC 1.1.1.35). Catalysed by 3-hydroxyacyl-CoA dehydrogenase: GGS_1465.
* 3-Oxopalmitoyl-CoA <=> Tetradecanoyl-CoA + Acetyl-CoA. Tetradecanoyl-CoA + Acetyl-CoA <=> CoA + 3-Oxopalmitoyl-CoA (R03991, EC 2.3.1.16). Catalysed by acetyl-CoA acyltransferase: GGS_1464.
* (S)-3-Hydroxytetradecanoyl-CoA <=> 3-Oxotetradecanoyl-CoA. (S)-3-Hydroxytetradecanoyl-CoA + NAD+ <=> 3-Oxotetradecanoyl-CoA + NADH (R04739, EC 1.1.1.35). Catalysed by 3-hydroxyacyl-CoA dehydrogenase: GGS_1465.
* 3-Oxotetradecanoyl-CoA <=> Lauroyl-CoA + Acetyl-CoA. Lauroyl-CoA + Acetyl-CoA <=> CoA + 3-Oxotetradecanoyl-CoA (R03858, EC 2.3.1.16). Catalysed by acetyl-CoA acyltransferase: GGS_1464.
* (S)-3-Hydroxydodecanoyl-CoA <=> 3-Oxododecanoyl-CoA. (S)-3-Hydroxydodecanoyl-CoA + NAD+ <=> 3-Oxododecanoyl-CoA + NADH + H+ (R04741, EC 1.1.1.35). Catalysed by 3-hydroxyacyl-CoA dehydrogenase: GGS_1465.
* 3-Oxododecanoyl-CoA <=> Decanoyl-CoA + Acetyl-CoA. Decanoyl-CoA + Acetyl-CoA <=> CoA + 3-Oxododecanoyl-CoA (R04742, EC 2.3.1.16). Catalysed by acetyl-CoA acyltransferase: GGS_1464.
* (S)-Hydroxydecanoyl-CoA <=> 3-Oxodecanoyl-CoA. (S)-Hydroxydecanoyl-CoA + NAD+ <=> 3-Oxodecanoyl-CoA + NADH + H+ (R04743, EC 1.1.1.35). Catalysed by 3-hydroxyacyl-CoA dehydrogenase: GGS_1465.
* 3-Oxodecanoyl-CoA <=> Octanoyl-CoA + Acetyl-CoA. Octanoyl-CoA + Acetyl-CoA <=> CoA + 3-Oxodecanoyl-CoA (R03778, EC 2.3.1.16). Catalysed by acetyl-CoA acyltransferase: GGS_1464.
* (S)-3-Hydroxyoctanoyl-CoA <=> 3-Oxooctanoyl-CoA. (S)-3-Hydroxyoctanoyl-CoA + NAD+ <=> 3-Oxooctanoyl-CoA + NADH + H+ (R04745, EC 1.1.1.35). Catalysed by 3-hydroxyacyl-CoA dehydrogenase: GGS_1465.
* 3-Oxooctanoyl-CoA <=> Hexanoyl-CoA + Acetyl-CoA. Hexanoyl-CoA + Acetyl-CoA <=> CoA + 3-Oxooctanoyl-CoA (R04747, EC 2.3.1.16). Catalysed by acetyl-CoA acyltransferase: GGS_1464.
* (S)-Hydroxyhexanoyl-CoA <=> 3-Oxohexanoyl-CoA. (S)-Hydroxyhexanoyl-CoA + NAD+ <=> 3-Oxohexanoyl-CoA + NADH + H+ (R04748, EC 1.1.1.35). Catalysed by 3-hydroxyacyl-CoA dehydrogenase: GGS_1465.
* 3-Oxohexanoyl-CoA <=> Butanoyl-CoA + Acetyl-CoA. Acetyl-CoA + Butanoyl-CoA <=> CoA + 3-Oxohexanoyl-CoA (R01177, EC 2.3.1.16, 2.3.1.9). Catalysed by acetyl-CoA C-acetyltransferase: GGS_0536, atoB (GGS_1533); acetyl-CoA acyltransferase: GGS_1464.
* (S)-3-Hydroxybutanoyl-CoA <=> Acetoacetyl-CoA. (S)-3-Hydroxybutanoyl-CoA + NAD+ <=> Acetoacetyl-CoA + NADH + H+ (R01975, EC 1.1.1.35). Catalysed by 3-hydroxyacyl-CoA dehydrogenase: GGS_1465.
* Acetoacetyl-CoA <=> Acetyl-CoA. 2 Acetyl-CoA <=> CoA + Acetoacetyl-CoA (R00238, EC 2.3.1.16, 2.3.1.9). Catalysed by acetyl-CoA C-acetyltransferase: GGS_0536, atoB; acetyl-CoA acyltransferase: GGS_1464.
* Primary alcohol <=> Aldehyde. Primary alcohol + NAD+ <=> Aldehyde + NADH + H+ (R00623, EC 1.1.1.1). Catalysed by acetaldehyde dehydrogenase / alcohol dehydrogenase: adh2 (GGS_0059), adh2 (GGS_1830); alcohol dehydrogenase, propanol-preferring: adhA (GGS_0060).

This pathway is Fatty acid degradation - Streptococcus dysgalactiae subsp. equisimilis RE378.
KEGG pathway sda00071
Class: Metabolism > Lipid metabolism
